Organism: Dokdonia sp. MED134
Source: GCF_000152925Cyc (gene list; steps from MetaCyc) (computationally predicted pathway/genome database)

Reaction steps:
1. a ubiquinone + NADH [in] + H+ [in] => a ubiquinol + NAD+ [in] (EC 1.6.5.9; location: inner membrane (sensu Gram-negative Bacteria))
2. a ubiquinol + 2 oxidized c-type cytochrome [out] => 2 H+ [out] + a ubiquinone + 2 reduced c-type cytochrome [out] (EC 7.1.1.8)
3. dioxygen [in] + 8 H+ [in] + 4 reduced c-type cytochrome [out] => 4 H+ [out] + 2 H2O [in] + 4 oxidized c-type cytochrome [out] (EC 7.1.1.9)
4. a ubiquinone + succinate [in] => a ubiquinol + fumarate [in] (EC 1.3.5.1; location: inner membrane (sensu Gram-negative Bacteria))

Genes (10): MED134_RS11195, MED134_RS00540, MED134_RS10990, MED134_RS11000, sdhA, MED134_RS04580, MED134_RS11325, MED134_RS11330, MED134_RS11225, MED134_RS11220

This is the pathway aerobic respiration II (cytochrome c) (yeast)

Identifier: PWY-7279
Pathway class: Aerobic Respiration; Electron Transfer Chains
Expected taxonomic range: Fungi
